2666100.4 (emmamglass/Bacterial_Pathogens_GENRE_Database): Valine, leucine and isoleucine biosynthesis
Organism: Neisseria brasiliensis
17 reactions and 11 genes.
The model file names no subsystems; reactions are grouped by the subsystem or pathway that their identifiers have in BiGG, VMH, KEGG or MetaCyc, so a group may be only a fragment of its pathway.
Gene identifiers with a prefix, such as lhk:LHK_02491, appear to be sequence matches in KEGG and can belong to other species.

1. Valine--Pyruvate Aminotransferase (rxn29946_c), EC 2.6.1.66
   L-Valine + Pyruvate <-> 3-Methyl-2-oxobutanoate + L-Alanine  (cytosol)
   Genes: lhk:LHK_02491 or nbl:GJV52_12915

2. 2-Isopropylmalate Synthase (rxn30151_c), EC 2.3.3.13, 4.1.3.12
   H2O + Acetyl-CoA + 3-Methyl-2-oxobutanoate -> 2-Isopropylmalate + CoA + H+  (cytosol)
   Genes: nbl:GJV52_11220

3. Isopropylmalate Isomerase (rxn27543_c), EC 4.2.1.33
   2-Isopropylmalate <-> H2O + 2-Isopropylmaleate  (cytosol)
   Genes: nbl:GJV52_10120 or nbl:GJV52_10135

4. Isopropylmalate Isomerase (rxn33015_c), EC 4.2.1.33
   3-Isopropylmalate <-> 2-Isopropylmaleate + H2O  (cytosol)
   Genes: nbl:GJV52_10120 or nbl:GJV52_10135

5. (2R,3S)-3-isopropylmalate:NAD+ oxidoreductase (rxn37956_c), EC 1.1.1.85
   3-Isopropylmalate + NAD <-> 2-isopropyl-3-oxosuccinate + NADH + H+  (cytosol)
   Genes: nbl:GJV52_10100

6. Dihydroxy-Acid Dehydratase (rxn27818_c), EC 4.2.1.9
   2,3-Dihydroxy-3-methylvalerate -> 3MOP + H2O  (cytosol)
   Genes: nbl:GJV52_12175

7. (S)-2-acetolactate pyruvate-lyase (carboxylating) (rxn30334_c), EC 2.2.1.6, 4.1.3.18
   2 Pyruvate + H+ -> CO2 + (2S)-2-hydroxy-2-methyl-3-oxobutanoate  (cytosol)
   Genes: nbl:GJV52_02255 or nbl:GJV52_02250 or rub:GBA63_11955

8. (R)-2,3-Dihydroxy-3-methylbutanoate:NADP+ oxidoreductase (isomerizing) (rxn35351_c), EC 1.1.1.86
   NADPH + H+ + (2S)-2-hydroxy-2-methyl-3-oxobutanoate <-> NADP + (2R)-2,3-dihydroxy-3-methylbutanoate  (cytosol)
   Genes: nbl:GJV52_02240

9. (R)-2,3-Dihydroxy-3-methylbutanoate hydro-lyase (rxn35527_c), EC 4.2.1.9
   (2R)-2,3-dihydroxy-3-methylbutanoate -> H2O + 3-Methyl-2-oxobutanoate  (cytosol)
   Genes: nbl:GJV52_12175

10. (S)-2-Acetolactate methylmutase (rxn32500_c), EC 1.1.1.86, 5.4.99.3
   (2S)-2-hydroxy-2-methyl-3-oxobutanoate <-> 2-Oxo-3-hydroxyisovalerate  (cytosol)
   Genes: nbl:GJV52_02240

11. (R)-2,3-Dihydroxy-3-methylbutanoate:NADP+ oxidoreductase (rxn31783_c), EC 1.1.1.86
   NADP + 2,3-Dihydroxy-isovalerate <-> NADPH + H+ + 2-Oxo-3-hydroxyisovalerate  (cytosol)
   Genes: nbl:GJV52_02240

12. (R)-2-Methylmalate Hydro-Lyase (rxn32196_c), EC 4.2.1.35
   D-Citramalate <-> H2O + Citraconate  (cytosol)
   Genes: nbl:GJV52_10120 or nbl:GJV52_10135

13. 2-methylmaleate hydratase (rxn33387_c)
   Citraconate + H2O <-> D-erythro-3-Methylmalate  (cytosol)
   Genes: nbl:GJV52_10120 or nbl:GJV52_10135

14. (2R,3S)-3-methylmalate:NAD+ oxidoreductase (rxn32091_c), EC 1.1.1.85
   D-erythro-3-Methylmalate + NAD -> NADH + CO2 + 2-Oxobutyrate  (cytosol)
   Genes: nbl:GJV52_10100

15. Acetolactate Synthase (rxn27667_c), EC 2.2.1.6
   Pyruvate + H+ + 2-Oxobutyrate <-> CO2 + 2-Aceto-2-hydroxybutanoate  (cytosol)
   Genes: nbl:GJV52_02255 or nbl:GJV52_02250 or rub:GBA63_11955

16. (S)-2-Aceto-2-hydroxybutanoate:NADP+ oxidoreductase (isomerizing) (rxn32798_c), EC 1.1.1.86, 5.4.99.3
   2-Aceto-2-hydroxybutanoate <-> (R)-3-Hydroxy-3-methyl-2-oxopentanoate  (cytosol)
   Genes: nbl:GJV52_02240

17. (R)-2,3-Dihydroxy-3-methylpentanoate:NADP+ oxidoreductase (rxn31982_c), EC 1.1.1.86
   NADP + 2,3-Dihydroxy-3-methylvalerate <-> NADPH + H+ + (R)-3-Hydroxy-3-methyl-2-oxopentanoate  (cytosol)
   Genes: nbl:GJV52_02240

Genes: lhk:LHK_02491, nbl:GJV52_12915, nbl:GJV52_10100, nbl:GJV52_12175, nbl:GJV52_11220, nbl:GJV52_02255, nbl:GJV52_02250, rub:GBA63_11955, nbl:GJV52_10120, nbl:GJV52_10135, nbl:GJV52_02240